Malonyl-CoA biosynthesis in Geospiza fortis

Class: Lipid metabolism. Proteins placed by automatic annotation (unreviewed entries).

Other members. Genes: ACACB (A0A6I9HMK7), ACACA (A0A6I9HMR3)
